N-acetylneuraminate degradation in Parambassis ranga

Class: Amino-sugar metabolism. Proteins placed by automatic annotation (unreviewed entries).

Sub-pathway: D-fructose 6-phosphate from N-acetylneuraminate
Step 4 of 5: N-acetylglucosamine-6-phosphate deacetylase (EC 3.5.1.25). Genes: amdhd2 (A0A6P7IV82)
  N-acetyl-D-glucosamine 6-phosphate + H2O = D-glucosamine 6-phosphate + acetate [RHEA:22936]

Not placed at a step:
Member: N-acylglucosamine 2-epimerase (EC 5.1.3.8). Genes: renbp (A0A6P7HKE4)
  an N-acyl-D-glucosamine = an N-acyl-D-mannosamine [RHEA:19033]
